# WNT11
Organism: Macaca mulatta

Receptors in cell-cell communication lists:
1. FZD10: listed by ConnectomeDB2025; inferred from the human pair; PMID 29717114
2. FZD2: listed by ConnectomeDB2025; inferred from the human pair; PMID 29717114
3. FZD5: listed by ConnectomeDB2025; inferred from the human pair; PMID 34564708
4. FZD6: listed by ConnectomeDB2025; inferred from the human pair; PMID 29717114
5. FZD7: listed by ConnectomeDB2025; inferred from the human pair; PMID 10862746
6. FZD8: listed by ConnectomeDB2025; inferred from the human pair; PMID 29717114
7. MUSK: listed by ConnectomeDB2025; inferred from the human pair; PMID 22309736
8. ROR2: listed by ConnectomeDB2025; inferred from the human pair; PMID 34911552